A KEGG organism pathway
Organism: Terriglobus albidus (Prokaryotes > Bacteria > Acidobacteriota > Terriglobus)
The steps and any description are KEGG's general ones. This genome's genes are matched to them by orthology.

Reaction sequence 1
(1) Acetyl-CoA + Oxaloacetate <=> Citrate. Citrate + CoA <=> Acetyl-CoA + H2O + Oxaloacetate (R00351, EC 2.3.3.5). Catalysed by 2-methylcitrate synthase: FTW19_06665, prpC (FTW19_07930).
(2) Citrate <=> cis-Aconitate. Citrate <=> cis-Aconitate + H2O (R01325, EC 4.2.1.3). Catalysed by aconitate hydratase A / 2-methylisocitrate dehydratase: acnA (FTW19_01245).
(3) cis-Aconitate <=> Isocitrate. Isocitrate <=> cis-Aconitate + H2O (R01900, EC 4.2.1.3). Catalysed by aconitate hydratase A / 2-methylisocitrate dehydratase: acnA.
(4) Isocitrate => Glyoxylate. Isocitrate <=> Succinate + Glyoxylate (R00479, EC 4.1.3.1). Catalysed by isocitrate/methylisocitrate lyase: aceA (FTW19_20125).
(5) Acetyl-CoA + Glyoxylate <=> (S)-Malate. (S)-Malate + CoA <=> Acetyl-CoA + H2O + Glyoxylate (R00472, EC 2.3.3.9). Catalysed by malate synthase: aceB (FTW19_19785).
(6) (S)-Malate <=> Oxaloacetate. (S)-Malate + NAD+ <=> Oxaloacetate + NADH + H+ (R00342, EC 1.1.1.37). Catalysed by malate dehydrogenase: mdh (FTW19_18360).

Further reactions
Acetyl-CoA => Acetoacetyl-CoA. 2 Acetyl-CoA <=> CoA + Acetoacetyl-CoA (R00238, EC 2.3.1.9). Catalysed by acetyl-CoA C-acetyltransferase: FTW19_05595, FTW19_20155.
Acetoacetyl-CoA => (R)-3-Hydroxybutanoyl-CoA. (R)-3-Hydroxybutanoyl-CoA + NADP+ <=> Acetoacetyl-CoA + NADPH + H+ (R01977, EC 1.1.1.36). Catalysed by acetoacetyl-CoA reductase: FTW19_20150.
2-Phosphoglycolate => Glycolate. 2-Phosphoglycolate + H2O <=> Glycolate + Orthophosphate (R01334, EC 3.1.3.18). Catalysed by phosphoglycolate phosphatase: FTW19_15980.
Glycolate + Oxygen <=> Glyoxylate + Hydrogen peroxide (R00475, EC 1.1.3.15). Catalysed by glycolate dehydrogenase FAD-linked subunit: FTW19_19765; glycolate dehydrogenase FAD-binding subunit: FTW19_19770; glycolate dehydrogenase iron-sulfur subunit: FTW19_19775.
Hydrogen peroxide => Oxygen. 2 Hydrogen peroxide <=> Oxygen + 2 H2O (R00009, EC 1.11.1.6). Catalysed by catalase: FTW19_04455.
Glycine => L-Serine. 5,10-Methylenetetrahydrofolate + Glycine + H2O <=> Tetrahydrofolate + L-Serine (R00945, EC 2.1.2.1). Catalysed by glycine hydroxymethyltransferase: FTW19_02695.
Glycine => Ammonia. Glycine + Tetrahydrofolate + NAD+ <=> 5,10-Methylenetetrahydrofolate + Ammonia + CO2 + NADH + H+ (R01221, EC 1.4.1.27). Catalysed by glycine cleavage system P protein (glycine dehydrogenase) subunit 1: FTW19_03695; glycine cleavage system P protein (glycine dehydrogenase) subunit 2: FTW19_03690; dihydrolipoyl dehydrogenase: lpdA (FTW19_03295); glycine cleavage system T protein (aminomethyltransferase): gcvT (FTW19_03705); glycine cleavage system H protein: gcvH (FTW19_03700).
Formate <=> CO2. Formate + NAD+ <=> H+ + CO2 + NADH (R00519, EC 1.17.1.9). Catalysed by formate dehydrogenase major subunit: FTW19_03815.
Glycolate => Glyoxylate. Glycolate + Acceptor <=> Glyoxylate + Reduced acceptor (R00476, EC 1.1.99.14). Catalysed by glycolate dehydrogenase FAD-linked subunit: FTW19_19765; glycolate dehydrogenase FAD-binding subunit: FTW19_19770; glycolate dehydrogenase iron-sulfur subunit: FTW19_19775.
L-Glutamate => L-Glutamine. ATP + L-Glutamate + Ammonia <=> ADP + Orthophosphate + L-Glutamine (R00253, EC 6.3.1.2). Catalysed by glutamine synthetase: FTW19_18375.
L-Glutamine + 2-Oxoglutarate => L-Glutamate. 2 L-Glutamate + 2 Oxidized ferredoxin <=> L-Glutamine + 2-Oxoglutarate + 2 Reduced ferredoxin + 2 H+ (R00021, EC 1.4.7.1). Catalysed by glutamate synthase (ferredoxin): FTW19_14165.
Hydroxypyruvate <=> 2-Hydroxy-3-oxopropanoate (R01394, EC 5.3.1.22). Catalysed by hydroxypyruvate isomerase: FTW19_06780, FTW19_18665.
D-Glycerate => 2-Phospho-D-glycerate. D-Glycerate + ATP <=> 2-Phospho-D-glycerate + ADP (R08572, EC 2.7.1.165). Catalysed by glycerate 2-kinase: FTW19_20740.
Acetate => Acetyl-CoA. ATP + Acetate + CoA <=> AMP + Diphosphate + Acetyl-CoA (R00235, EC 6.2.1.1). Catalysed by acetyl-CoA synthetase: acs (FTW19_08530).
4-Hydroxy-2-oxoglutarate <=> Pyruvate + Glyoxylate (R00470, EC 4.1.3.16, 4.1.3.42). Catalysed by 2-dehydro-3-deoxyphosphogluconate aldolase / (4S)-4-hydroxy-2-oxoglutarate aldolase: eda (FTW19_13015); 4-hydroxy-2-oxoglutarate aldolase: FTW19_14730.
N-Formylderivatives => Formate. 10-Formyltetrahydrofolate + H2O <=> Formate + Tetrahydrofolate (R00944, EC 3.5.1.10). Catalysed by formyltetrahydrofolate deformylase: purU (FTW19_00985).

This pathway is Glyoxylate and dicarboxylate metabolism - Terriglobus albidus.
KEGG pathway talb00630
Class: Metabolism > Carbohydrate metabolism

Modules complete in this genome
Glyoxylate cycle (M00012)
Glycine cleavage system (M00621)
